A KEGG organism pathway
Organism: Paenarthrobacter sp. GOM3 (Prokaryotes > Bacteria > Actinomycetota > Paenarthrobacter)
Genes are placed on KEGG's reference pathway by orthology. The organism may not use every step.

Genes:
* IRJ34_00665: 16S ribosomal RNA [K01977]
* IRJ34_00690: 16S ribosomal RNA [K01977]
* IRJ34_04105: 16S ribosomal RNA [K01977]
* IRJ34_08240: 16S ribosomal RNA [K01977]
* IRJ34_18615: 16S ribosomal RNA [K01977]
* IRJ34_18640: 16S ribosomal RNA [K01977]
* IRJ34_00670: 23S ribosomal RNA [K01980]
* IRJ34_00695: 23S ribosomal RNA [K01980]
* IRJ34_04110: 23S ribosomal RNA [K01980]
* IRJ34_08245: 23S ribosomal RNA [K01980]
* IRJ34_18610: 23S ribosomal RNA [K01980]
* IRJ34_18635: 23S ribosomal RNA [K01980]
* rpsA (IRJ34_10435): (GenBank) 30S ribosomal protein S1 [K02945]
* rpsB (IRJ34_07525): (GenBank) 30S ribosomal protein S2 [K02967]
* rpsC (IRJ34_14740): (GenBank) 30S ribosomal protein S3 [K02982]
* rpsD (IRJ34_11520): (GenBank) 30S ribosomal protein S4 [K02986]
* rpsE (IRJ34_14690): (GenBank) 30S ribosomal protein S5 [K02988]
* rpsF (IRJ34_20510): (GenBank) 30S ribosomal protein S6 [K02990]
* rpsG (IRJ34_14805): (GenBank) 30S ribosomal protein S7 [K02992]
* rpsH (IRJ34_14705): (GenBank) 30S ribosomal protein S8 [K02994]
* rpsI (IRJ34_14545): (GenBank) 30S ribosomal protein S9 [K02996]
* rpsJ (IRJ34_14775): (GenBank) 30S ribosomal protein S10 [K02946]
* rpsK (IRJ34_14625): (GenBank) 30S ribosomal protein S11 [K02948]
* rpsL (IRJ34_14810): (GenBank) 30S ribosomal protein S12 [K02950]
* rpsM (IRJ34_14630): (GenBank) 30S ribosomal protein S13 [K02952]
* rpsN (IRJ34_18645): (GenBank) 30S ribosomal protein S14 [K02954]
* rpsO (IRJ34_07850): (GenBank) 30S ribosomal protein S15 [K02956]
* rpsP (IRJ34_12320): (GenBank) 30S ribosomal protein S16 [K02959]
* rpsQ (IRJ34_14725): (GenBank) 30S ribosomal protein S17 [K02961]
* rpsR (IRJ34_20500): (GenBank) 30S ribosomal protein S18 [K02963]
* rpsS (IRJ34_14750): (GenBank) 30S ribosomal protein S19 [K02965]
* rpsT (IRJ34_11320): (GenBank) 30S ribosomal protein S20 [K02968]
* rplA (IRJ34_14855): (GenBank) 50S ribosomal protein L1 [K02863]
* rplB (IRJ34_14755): (GenBank) 50S ribosomal protein L2 [K02886]
* rplC (IRJ34_14770): (GenBank) 50S ribosomal protein L3 [K02906]
* rplD (IRJ34_14765): (GenBank) 50S ribosomal protein L4 [K02926]
* rplE (IRJ34_14710): (GenBank) 50S ribosomal protein L5 [K02931]
* rplF (IRJ34_14700): (GenBank) 50S ribosomal protein L6 [K02933]
* rplI (IRJ34_20495): (GenBank) 50S ribosomal protein L9 [K02939]
* rplJ (IRJ34_14840): (GenBank) 50S ribosomal protein L10 [K02864]
* rplK (IRJ34_14860): (GenBank) 50S ribosomal protein L11 [K02867]
* rplL (IRJ34_14835): (GenBank) 50S ribosomal protein L7/L12 [K02935]
* rplM (IRJ34_14550): (GenBank) 50S ribosomal protein L13 [K02871]
* rplN (IRJ34_14720): (GenBank) 50S ribosomal protein L14 [K02874]
* rplO (IRJ34_14680): (GenBank) 50S ribosomal protein L15 [K02876]
* rplP (IRJ34_14735): (GenBank) 50S ribosomal protein L16 [K02878]
* rplQ (IRJ34_14615): (GenBank) 50S ribosomal protein L17 [K02879]
* rplR (IRJ34_14695): (GenBank) 50S ribosomal protein L18 [K02881]
* rplS (IRJ34_12300): (GenBank) 50S ribosomal protein L19 [K02884]
* rplT (IRJ34_08080): (GenBank) 50S ribosomal protein L20 [K02887]
* rplU (IRJ34_11890): (GenBank) 50S ribosomal protein L21 [K02888]
* rplV (IRJ34_14745): (GenBank) 50S ribosomal protein L22 [K02890]
* rplW (IRJ34_14760): (GenBank) 50S ribosomal protein L23 [K02892]
* rplX (IRJ34_14715): (GenBank) 50S ribosomal protein L24 [K02895]
* IRJ34_06495: 50S ribosomal protein L25/general stress protein Ctc [K02897]
* rpmA (IRJ34_11885): (GenBank) 50S ribosomal protein L27 [K02899]
* rpmB (IRJ34_18655): (GenBank) 50S ribosomal protein L28 [K02902]
* rpmC (IRJ34_14730): (GenBank) 50S ribosomal protein L29 [K02904]
* rpmD (IRJ34_14685): (GenBank) 50S ribosomal protein L30 [K02907]
* IRJ34_10755: type
* rpmF (IRJ34_12415): (GenBank) 50S ribosomal protein L32 [K02911]
* rpmG (IRJ34_18650): (GenBank) 50S ribosomal protein L33 [K02913]
* rpmH (IRJ34_20770): (GenBank) 50S ribosomal protein L34 [K02914]
* rpmI (IRJ34_08075): (GenBank) 50S ribosomal protein L35 [K02916]
* ykgO (IRJ34_14425): (GenBank) type [K02919]
* rpmJ (IRJ34_14635): (GenBank) 50S ribosomal protein L36 [K02919]

This pathway is Ribosome - Paenarthrobacter sp. GOM3.
KEGG pathway pago03010
Class: Genetic Information Processing > Translation
